One subsystem of 114527.3 (emmamglass/ProbioticsAndWomensHealth), a genome-scale metabolic model of Mogibacterium diversum: 8 reactions and 5 genes.
The model file names no subsystems; reactions are grouped by the subsystem or pathway that their identifiers have in BiGG, VMH, KEGG or MetaCyc, so a group may be only a fragment of its pathway.
Gene identifiers with a prefix, such as pek:FFJ24_003525, appear to be sequence matches in KEGG and can belong to other species.

1. Acetyl-CoA:aralkylamine N-acetyltransferase, EC 2.3.1.87
   Serotonin + Acetyl-CoA -> N-Acetylserotonin + CoA + H+  (cytosol)
   Genes: pek:FFJ24_003525

2. Arylformamidase, EC 3.5.1.9
   N-Formylkynurenine + H2O <-> L-Kynurenine + Formate + H+  (cytosol)
   Genes: alc:OTEC02_08805

3. Aryl-formylamine amidohydrolase, EC 3.5.1.9
   5-Hydroxy-N-formylkynurenine + H2O <-> 5-Hydroxykynurenine + Formate + H+  (cytosol)
   Genes: alc:OTEC02_08805

4. N-Formylanthranilate amidohydrolase, EC 3.5.1.9
   Formylanthranilate + H2O <-> Anthranilate + Formate + H+  (cytosol)
   Genes: alc:OTEC02_08805

5. Indole Acetamide Hydrolase, EC 3.5.1.4
   Indole-3-acetamide + H2O -> Indoleacetate + NH3  (cytosol)
   Genes: vei:Veis_0353

6. Hydorogen-peroxide:hydrogen-peroxide oxidoreductase, EC 1.11.1.21, 1.11.1.6
   2 3-Hydroxyanthranilate + 4 O2 -> 2 O2- + Cinnavalininate + 2 H2O2 + 2 H+  (cytosol)
   Genes: rsa:RSal33209_0845

7. 2-Aminomuconate Aminohydrolase, EC 3.5.99.5
   o-Aminomuconate + H2O -> 4-Oxalocrotonate + NH3  (cytosol)
   Genes: thes:FHQ07_01255

8. 2-Oxoadipate Dehydrogenase Complex, EC 1.2.4.2, 1.8.1.4, 2.3.1.61
   NAD + CoA + 2-Oxoadipate <-> Glutaryl-CoA + NADH + CO2  (cytosol)

Subsystem: Tryptophan metabolism